Pathway: Fatty acid degradation - Methylocaldum marinum
KEGG pathway mmai00071
Organism: Methylocaldum marinum (Prokaryotes > Bacteria > other Gammaproteobacteria > Methylocaldum)
Genes are placed on KEGG's reference pathway by orthology. The organism may not use every step.
Class: Metabolism > Lipid metabolism

[Reactions]
(S)-3-Hydroxyhexadecanoyl-CoA <=> 3-Oxopalmitoyl-CoA. (S)-3-Hydroxyhexadecanoyl-CoA + NAD+ <=> 3-Oxopalmitoyl-CoA + NADH + H+ (R04737, EC 1.1.1.35). Catalysed by 3-hydroxyacyl-CoA dehydrogenase: sS8_4054.
3-Oxopalmitoyl-CoA <=> Tetradecanoyl-CoA + Acetyl-CoA. Tetradecanoyl-CoA + Acetyl-CoA <=> CoA + 3-Oxopalmitoyl-CoA (R03991, EC 2.3.1.16). Catalysed by acetyl-CoA acyltransferase: sS8_4055.
(S)-3-Hydroxytetradecanoyl-CoA <=> 3-Oxotetradecanoyl-CoA. (S)-3-Hydroxytetradecanoyl-CoA + NAD+ <=> 3-Oxotetradecanoyl-CoA + NADH (R04739, EC 1.1.1.35). Catalysed by 3-hydroxyacyl-CoA dehydrogenase: sS8_4054.
3-Oxotetradecanoyl-CoA <=> Lauroyl-CoA + Acetyl-CoA. Lauroyl-CoA + Acetyl-CoA <=> CoA + 3-Oxotetradecanoyl-CoA (R03858, EC 2.3.1.16). Catalysed by acetyl-CoA acyltransferase: sS8_4055.
(S)-3-Hydroxydodecanoyl-CoA <=> 3-Oxododecanoyl-CoA. (S)-3-Hydroxydodecanoyl-CoA + NAD+ <=> 3-Oxododecanoyl-CoA + NADH + H+ (R04741, EC 1.1.1.35). Catalysed by 3-hydroxyacyl-CoA dehydrogenase: sS8_4054.
3-Oxododecanoyl-CoA <=> Decanoyl-CoA + Acetyl-CoA. Decanoyl-CoA + Acetyl-CoA <=> CoA + 3-Oxododecanoyl-CoA (R04742, EC 2.3.1.16). Catalysed by acetyl-CoA acyltransferase: sS8_4055.
(S)-Hydroxydecanoyl-CoA <=> 3-Oxodecanoyl-CoA. (S)-Hydroxydecanoyl-CoA + NAD+ <=> 3-Oxodecanoyl-CoA + NADH + H+ (R04743, EC 1.1.1.35). Catalysed by 3-hydroxyacyl-CoA dehydrogenase: sS8_4054.
3-Oxodecanoyl-CoA <=> Octanoyl-CoA + Acetyl-CoA. Octanoyl-CoA + Acetyl-CoA <=> CoA + 3-Oxodecanoyl-CoA (R03778, EC 2.3.1.16). Catalysed by acetyl-CoA acyltransferase: sS8_4055.
(S)-3-Hydroxyoctanoyl-CoA <=> 3-Oxooctanoyl-CoA. (S)-3-Hydroxyoctanoyl-CoA + NAD+ <=> 3-Oxooctanoyl-CoA + NADH + H+ (R04745, EC 1.1.1.35). Catalysed by 3-hydroxyacyl-CoA dehydrogenase: sS8_4054.
3-Oxooctanoyl-CoA <=> Hexanoyl-CoA + Acetyl-CoA. Hexanoyl-CoA + Acetyl-CoA <=> CoA + 3-Oxooctanoyl-CoA (R04747, EC 2.3.1.16). Catalysed by acetyl-CoA acyltransferase: sS8_4055.
(S)-Hydroxyhexanoyl-CoA <=> 3-Oxohexanoyl-CoA. (S)-Hydroxyhexanoyl-CoA + NAD+ <=> 3-Oxohexanoyl-CoA + NADH + H+ (R04748, EC 1.1.1.35). Catalysed by 3-hydroxyacyl-CoA dehydrogenase: sS8_4054.
3-Oxohexanoyl-CoA <=> Butanoyl-CoA + Acetyl-CoA. Acetyl-CoA + Butanoyl-CoA <=> CoA + 3-Oxohexanoyl-CoA (R01177, EC 2.3.1.16, 2.3.1.9). Catalysed by acetyl-CoA C-acetyltransferase: sS8_1417; acetyl-CoA acyltransferase: sS8_4055.
(S)-3-Hydroxybutanoyl-CoA <=> Acetoacetyl-CoA. (S)-3-Hydroxybutanoyl-CoA + NAD+ <=> Acetoacetyl-CoA + NADH + H+ (R01975, EC 1.1.1.35). Catalysed by 3-hydroxyacyl-CoA dehydrogenase: sS8_4054.
Acetoacetyl-CoA <=> Acetyl-CoA. 2 Acetyl-CoA <=> CoA + Acetoacetyl-CoA (R00238, EC 2.3.1.16, 2.3.1.9). Catalysed by acetyl-CoA C-acetyltransferase: sS8_1417; acetyl-CoA acyltransferase: sS8_4055.
Hexadecanoic acid <=> Palmitoyl-CoA. ATP + Hexadecanoic acid + CoA <=> AMP + Palmitoyl-CoA + Diphosphate (R01280, EC 6.2.1.3). Catalysed by long-chain-fatty-acid---CoA ligase: sS8_4020, sS8_0749, sS8_3185, sS8_4056, sS8_5623.
Acyl-carrier protein + Long-chain fatty acid <=> Long-chain acyl-[acyl-carrier protein]. ATP + Long-chain fatty acid + Acyl-carrier protein <=> AMP + Diphosphate + Long-chain acyl-[acyl-carrier protein] (R01406, EC 6.2.1.20). Catalysed by acyl-[acyl-carrier-protein]-phospholipid O-acyltransferase / long-chain-fatty-acid--[acyl-carrier-protein] ligase: sS8_1831.
Primary alcohol <=> Aldehyde. Primary alcohol + NAD+ <=> Aldehyde + NADH + H+ (R00623, EC 1.1.1.1). Catalysed by alcohol dehydrogenase, propanol-preferring: sS8_0689.
Aldehyde <=> Fatty acid. Aldehyde + NAD+ + H2O <=> Fatty acid + NADH + H+ (R00631, EC 1.2.1.3). Catalysed by aldehyde dehydrogenase (NAD+): sS8_0817.
Fatty acid => omega-Hydroxy fatty acid. Fatty acid + Oxygen + 2 Reduced rubredoxin + 2 H+ <=> omega-Hydroxy fatty acid + 2 Oxidized rubredoxin + H2O (R01347, EC 1.14.15.3). Catalysed by alkane 1-monooxygenase: sS8_2252.
Oxidized rubredoxin => Reduced rubredoxin. 2 Reduced rubredoxin + NAD+ + H+ <=> 2 Oxidized rubredoxin + NADH (R02000, EC 1.18.1.3). Catalysed by 3-phenylpropionate/trans-cinnamate dioxygenase ferredoxin reductase component: sS8_0833.
Reduced rubredoxin + Alkane => Primary alcohol + Oxidized rubredoxin. Alkane + 2 Reduced rubredoxin + Oxygen + 2 H+ <=> 2 Oxidized rubredoxin + Primary alcohol + H2O (R02281, EC 1.14.15.3). Catalysed by alkane 1-monooxygenase: sS8_2252.

[Compounds on the reference map, across all species]
CoA; Acetyl-CoA; Aldehyde; Butanoyl-CoA; Palmitoyl-CoA; Fatty acid; Primary alcohol; Acyl-carrier protein; Hexadecanoic acid; Acetoacetyl-CoA; Reduced rubredoxin; Oxidized rubredoxin; Glutarate; Hexadecanal; Glutaryl-CoA; Long-chain fatty acid; 1-Hexadecanol; Crotonoyl-CoA; (S)-3-Hydroxybutanoyl-CoA; Alkane; Lauroyl-CoA; Octanoyl-CoA; Tetradecanoyl-CoA; L-Palmitoylcarnitine; 2-trans-Dodecenoyl-CoA; omega-Hydroxy fatty acid; (R)-3-Hydroxybutanoyl-CoA; alpha-Hydroxy fatty acid; (S)-3-Hydroxyhexadecanoyl-CoA; 3-Oxopalmitoyl-CoA; (S)-3-Hydroxytetradecanoyl-CoA; 3-Oxotetradecanoyl-CoA; (S)-3-Hydroxydodecanoyl-CoA; 3-Oxododecanoyl-CoA; (S)-Hydroxydecanoyl-CoA; 3-Oxodecanoyl-CoA; (S)-3-Hydroxyoctanoyl-CoA; 3-Oxooctanoyl-CoA; (S)-Hydroxyhexanoyl-CoA; 3-Oxohexanoyl-CoA; Hexanoyl-CoA; trans-Hex-2-enoyl-CoA; trans-Hexadec-2-enoyl-CoA; trans-Tetradec-2-enoyl-CoA; Decanoyl-CoA; trans-Dec-2-enoyl-CoA; trans-Oct-2-enoyl-CoA; trans,cis-Lauro-2,6-dienoyl-CoA; cis,cis-3,6-Dodecadienoyl-CoA; Long-chain acyl-[acyl-carrier protein]

[Modules complete in this genome]
beta-Oxidation, acyl-CoA synthesis (M00086)

[Related pathways]
Citrate cycle (TCA cycle); Fatty acid biosynthesis; Glycerolipid metabolism; Glyoxylate and dicarboxylate metabolism; Butanoate metabolism
